Organism: Oropetium thomaeum
Source: MapMan bin assignment (PLAZA 5.0)

Genes assigned to this bin (4):
Ot_Chr6_gn37019, Ot_Chr6_gn37018, Ot_Chr6_g01586, Ot_Chr1_g19337

MapMan bin: Cellular respiration > oxidative phosphorylation > alternative NAD(P)H dehydrogenase activities > alternative oxidase (AOx)
Identifier: 2.4.2.2
Parent bin: Cellular respiration > oxidative phosphorylation > alternative NAD(P)H dehydrogenase activities
